Pathway: Carbon fixation in photosynthetic organisms - Crossiella sp. CA-258035
KEGG pathway cros00710
Organism: Crossiella sp. CA-258035 (Prokaryotes > Bacteria > Actinomycetota > Crossiella)
Genes are placed on KEGG's reference pathway by orthology. The organism may not use every step.
Class: Metabolism > Energy metabolism

[Reductive pentose phosphate cycle (Calvin cycle) (module M00165, partly present)]
(1) CO2 + D-Ribulose 1,5-bisphosphate => 3-Phospho-D-glycerate. Reaction R00024. No gene is listed for this step.
(2) 3-Phospho-D-glycerate => 3-Phospho-D-glyceroyl phosphate. ATP + 3-Phospho-D-glycerate <=> ADP + 3-Phospho-D-glyceroyl phosphate (R01512, EC 2.7.2.3). Catalysed by phosphoglycerate kinase: N8J89_14090.
(3) 3-Phospho-D-glyceroyl phosphate => D-Glyceraldehyde 3-phosphate. D-Glyceraldehyde 3-phosphate + Orthophosphate + NAD+ <=> 3-Phospho-D-glyceroyl phosphate + NADH + H+ (R01061, EC 1.2.1.12). Catalysed by glyceraldehyde 3-phosphate dehydrogenase (phosphorylating): gap (N8J89_14085).
(4) D-Glyceraldehyde 3-phosphate <=> Glycerone phosphate (R01015, EC 5.3.1.1). Catalysed by triosephosphate isomerase (TIM): tpiA (N8J89_14095).
(5) D-Glyceraldehyde 3-phosphate + Glycerone phosphate => D-Fructose 1,6-bisphosphate. D-Fructose 1,6-bisphosphate <=> Glycerone phosphate + D-Glyceraldehyde 3-phosphate (R01068, EC 4.1.2.13). Catalysed by fructose-bisphosphate aldolase, class II: N8J89_14610, fbaA (N8J89_40815).
(6) D-Fructose 1,6-bisphosphate => D-Fructose 6-phosphate. D-Fructose 1,6-bisphosphate + H2O <=> D-Fructose 6-phosphate + Orthophosphate (R00762, EC 3.1.3.11). Catalysed by fructose-1,6-bisphosphatase II: glpX (N8J89_37020).
(7) D-Fructose 6-phosphate + D-Glyceraldehyde 3-phosphate <=> D-Erythrose 4-phosphate + D-Xylulose 5-phosphate (R01067, EC 2.2.1.1). Catalysed by transketolase: N8J89_05685, tkt (N8J89_14270), N8J89_24820, N8J89_24825, N8J89_32540.
(8) D-Erythrose 4-phosphate + Glycerone phosphate => Sedoheptulose 1,7-bisphosphate. Sedoheptulose 1,7-bisphosphate <=> Glycerone phosphate + D-Erythrose 4-phosphate (R01829, EC 4.1.2.13). Catalysed by fructose-bisphosphate aldolase, class II: N8J89_14610, fbaA.
(9) From the product of step 7: D-Erythrose 4-phosphate + D-Fructose 6-phosphate => Sedoheptulose 7-phosphate + D-Glyceraldehyde 3-phosphate. Sedoheptulose 7-phosphate + D-Glyceraldehyde 3-phosphate <=> D-Erythrose 4-phosphate + D-Fructose 6-phosphate (R08575, EC 2.2.1.2). Catalysed by transaldolase: tal (N8J89_14275).
(10) From the product of step 8: Sedoheptulose 1,7-bisphosphate => Sedoheptulose 7-phosphate. Reaction R01845. No gene is listed for this step.
(11) Sedoheptulose 7-phosphate + D-Glyceraldehyde 3-phosphate <=> D-Ribose 5-phosphate + D-Xylulose 5-phosphate (R01641, EC 2.2.1.1). Catalysed by transketolase: N8J89_05685, tkt, N8J89_24820, N8J89_24825, N8J89_32540.
(12) D-Ribose 5-phosphate <=> D-Ribulose 5-phosphate (R01056, EC 5.3.1.6). Catalysed by ribose 5-phosphate isomerase B: N8J89_06830.
(13) From the product of step 11: D-Xylulose 5-phosphate => D-Ribulose 5-phosphate. D-Ribulose 5-phosphate <=> D-Xylulose 5-phosphate (R01529, EC 5.1.3.1). Catalysed by ribulose-phosphate 3-epimerase: rpe (N8J89_28460).
(14) D-Ribulose 5-phosphate => D-Ribulose 1,5-bisphosphate. Reaction R01523. No gene is listed for this step.

[Further reactions]
* Oxaloacetate => (S)-Malate. (S)-Malate + NAD+ <=> Oxaloacetate + NADH + H+ (R00342, EC 1.1.1.37). Catalysed by malate dehydrogenase: mdh (N8J89_37695).
